A KEGG organism pathway
Organism: Burkholderia mallei NCTC 10247 (Prokaryotes > Bacteria > Betaproteobacteria > Burkholderia)
Derived from the reference map by orthology, which does not show that the pathway is active here.

[Reaction sequence 1]
1) D-Fructose 6-phosphate => D-Glucosamine 6-phosphate. L-Glutamine + D-Fructose 6-phosphate <=> L-Glutamate + D-Glucosamine 6-phosphate (R00768, EC 2.6.1.16). Catalysed by glutamine---fructose-6-phosphate transaminase (isomerizing): glmS-1 (BMA10247_0517), glmS-2 (BMA10247_2242), BMA10247_2876.
2) D-Glucosamine 6-phosphate <=> alpha-D-Glucosamine 1-phosphate. alpha-D-Glucosamine 1-phosphate <=> D-Glucosamine 6-phosphate (R02060, EC 5.4.2.10). Catalysed by phosphoglucosamine mutase: glmM (BMA10247_0573).
3) alpha-D-Glucosamine 1-phosphate => N-Acetyl-alpha-D-glucosamine 1-phosphate. Acetyl-CoA + alpha-D-Glucosamine 1-phosphate <=> CoA + N-Acetyl-alpha-D-glucosamine 1-phosphate (R05332, EC 2.3.1.157). Catalysed by bifunctional UDP-N-acetylglucosamine pyrophosphorylase / glucosamine-1-phosphate N-acetyltransferase: glmU (BMA10247_2243).
4) N-Acetyl-alpha-D-glucosamine 1-phosphate => UDP-N-acetyl-alpha-D-glucosamine. UTP + N-Acetyl-alpha-D-glucosamine 1-phosphate <=> Diphosphate + UDP-N-acetyl-alpha-D-glucosamine (R00416, EC 2.7.7.23). Catalysed by bifunctional UDP-N-acetylglucosamine pyrophosphorylase / glucosamine-1-phosphate N-acetyltransferase: glmU.
5) UDP-N-acetyl-alpha-D-glucosamine => UDP-N-acetyl-3-(1-carboxyvinyl)-D-glucosamine. Phosphoenolpyruvate + UDP-N-acetyl-alpha-D-glucosamine <=> UDP-N-acetyl-3-(1-carboxyvinyl)-D-glucosamine + Orthophosphate (R00660, EC 2.5.1.7). Catalysed by UDP-N-acetylglucosamine 1-carboxyvinyltransferase: murA (BMA10247_2767), BMA10247_A1092.
6) UDP-N-acetyl-3-(1-carboxyvinyl)-D-glucosamine => UDP-N-acetylmuramate. UDP-N-acetylmuramate + NAD+ <=> UDP-N-acetyl-3-(1-carboxyvinyl)-D-glucosamine + NADH + H+ (R03191, EC 1.3.1.98). Catalysed by UDP-N-acetylmuramate dehydrogenase: murB (BMA10247_0123). Alternatively: UDP-N-acetylmuramate + NADP+ <=> UDP-N-acetyl-3-(1-carboxyvinyl)-D-glucosamine + NADPH + H+ (R03192, EC 1.3.1.98). Catalysed by UDP-N-acetylmuramate dehydrogenase: murB.

[Reaction sequence 2]
1) 1,6-Anhydro-N-acetyl-beta-muramate => N-Acetylmuramic acid 6-phosphate. ATP + 1,6-Anhydro-N-acetyl-beta-muramate + H2O <=> ADP + N-Acetylmuramic acid 6-phosphate (R12755, EC 2.7.1.170). Catalysed by anhydro-N-acetylmuramic acid kinase: BMA10247_2525.
2) N-Acetylmuramic acid 6-phosphate => N-Acetylmuramate. N-Acetylmuramic acid 6-phosphate + H2O <=> N-Acetylmuramate + Orthophosphate (R11785, EC 3.1.3.105). Catalysed by N-acetyl-D-muramate 6-phosphate phosphatase: gph-1 (BMA10247_0190).
3) N-Acetylmuramate => N-Acetylmuramic acid alpha-1-phosphate. N-Acetylmuramate + ATP <=> N-Acetylmuramic acid alpha-1-phosphate + ADP (R11024, EC 2.7.1.221). Catalysed by N-acetylmuramate 1-kinase: BMA10247_2420.
4) N-Acetylmuramic acid alpha-1-phosphate => UDP-N-acetylmuramate. N-Acetylmuramic acid alpha-1-phosphate + UTP <=> UDP-N-acetylmuramate + Diphosphate (R11025, EC 2.7.7.99). Catalysed by N-acetyl-alpha-D-muramate 1-phosphate uridylyltransferase: BMA10247_2419.

[Reaction sequence 3]
1) alpha-D-Glucose => alpha-D-Glucose 6-phosphate. ATP + alpha-D-Glucose <=> ADP + alpha-D-Glucose 6-phosphate (R01786, EC 2.7.1.2). Catalysed by glucokinase: BMA10247_2002.
2) alpha-D-Glucose 6-phosphate <=> D-Glucose 1-phosphate. D-Glucose 1-phosphate <=> alpha-D-Glucose 6-phosphate (R00959, EC 5.4.2.2). Catalysed by phosphomannomutase / phosphoglucomutase: BMA10247_2064.
3) D-Glucose 1-phosphate <=> UDP-glucose. UTP + D-Glucose 1-phosphate <=> Diphosphate + UDP-glucose (R00289, EC 2.7.7.9). Catalysed by UTP--glucose-1-phosphate uridylyltransferase: galU-1 (BMA10247_0740), galU-2 (BMA10247_A0549).

[Reaction sequence 4]
1) D-Fructose 6-phosphate <=> D-Mannose 6-phosphate. D-Mannose 6-phosphate <=> D-Fructose 6-phosphate (R00772, EC 5.3.1.8). Catalysed by mannose-1-phosphate guanylyltransferase / mannose-6-phosphate isomerase: BMA10247_2188, BMA10247_2499.
2) D-Mannose 6-phosphate <=> D-Mannose 1-phosphate (R01818, EC 5.4.2.8). Catalysed by phosphomannomutase / phosphoglucomutase: BMA10247_2064.
3) D-Mannose 1-phosphate <=> GDP-mannose. GTP + D-Mannose 1-phosphate <=> Diphosphate + GDP-mannose (R00885, EC 2.7.7.13). Catalysed by mannose-1-phosphate guanylyltransferase / mannose-6-phosphate isomerase: BMA10247_2188, BMA10247_2499.

[Reaction sequence 5 (genes listed for only part of it)]
1) UDP-glucose => UDP-glucuronate. UDP-glucose + H2O + 2 NAD+ <=> UDP-glucuronate + 2 NADH + 2 H+ (R00286, EC 1.1.1.22). Catalysed by UDPglucose 6-dehydrogenase: ugd (BMA10247_0206).
2) UDP-glucuronate => UDP-D-xylose. UDP-glucuronate <=> UDP-D-xylose + CO2 (R01384, EC 4.1.1.35). Catalysed by UDP-glucuronate decarboxylase: BMA10247_A2263.
3) UDP-D-xylose <=> UDP-L-arabinose. Reaction R01473. No gene is listed for this step.

[Further reactions]
UDP-glucose <=> UDP-alpha-D-galactose (R00291, EC 5.1.3.2). Catalysed by UDP-glucose 4-epimerase: galE (BMA10247_2068).
Chitin => N-Acetyl-D-glucosamine. Chitin + H2O <=> N-Acetyl-D-glucosamine + Chitin (R01206, EC 3.2.1.14). Catalysed by chitinase: BMA10247_0892.
N-Acetyl-D-glucosamine 6-phosphate => D-Glucosamine 6-phosphate. N-Acetyl-D-glucosamine 6-phosphate + H2O <=> D-Glucosamine 6-phosphate + Acetate (R02059, EC 3.5.1.25). Catalysed by N-acetylglucosamine-6-phosphate deacetylase: nagA (BMA10247_2877).
N-Acetyl-D-glucosamine => N-Acetyl-D-glucosamine 6-phosphate. Protein N(pi)-phospho-L-histidine + N-Acetyl-D-glucosamine <=> Protein histidine + N-Acetyl-D-glucosamine 6-phosphate (R05199, EC 2.7.1.193). Catalysed by N-acetylglucosamine PTS system EIICBA or EIICB component: nagE (BMA10247_2874).
N-Acetyl-D-glucosamine => N-Acetyl-alpha-D-glucosamine 1-phosphate. N-Acetyl-D-glucosamine + ATP <=> N-Acetyl-alpha-D-glucosamine 1-phosphate + ADP (R08968, EC 2.7.1.162, 2.7.1.-). Catalysed by N-acetylmuramate 1-kinase: BMA10247_2420.
D-Glucosamine => D-Glucosamine 6-phosphate. ATP + D-Glucosamine <=> ADP + D-Glucosamine 6-phosphate (R01961, EC 2.7.1.8). Catalysed by glucosamine kinase: BMA10247_3105.
Chitin => Chitobiose. Chitin + H2O <=> Chitobiose + Chitin (R02334, EC 3.2.1.14). Catalysed by chitinase: BMA10247_0892.
Chitobiose => N-Acetyl-D-glucosamine. Chitobiose + H2O <=> 2 N-Acetyl-D-glucosamine (R00022, EC 3.2.1.52). Catalysed by beta-N-acetylhexosaminidase: BMA10247_1784; hexosaminidase: BMA10247_2873.
alpha-D-Glucose 6-phosphate <=> beta-D-Fructose 6-phosphate (R02740, EC 5.3.1.9). Catalysed by glucose-6-phosphate isomerase: pgi (BMA10247_1215).
alpha-D-Glucose 6-phosphate <=> D-Fructose 6-phosphate (R13199, EC 5.3.1.9). Catalysed by glucose-6-phosphate isomerase: pgi.
D-Glucose 1-phosphate => dTDP-glucose. dTTP + D-Glucose 1-phosphate <=> Diphosphate + dTDP-glucose (R02328, EC 2.7.7.24). Catalysed by glucose-1-phosphate thymidylyltransferase: rfbA (BMA10247_1851).
D-Mannose => D-Mannose 6-phosphate. Protein N(pi)-phospho-L-histidine + D-Mannose <=> Protein histidine + D-Mannose 6-phosphate (R02630, EC 2.7.1.191). Catalysed by mannose PTS system EIIA component: BMA10247_2832.
D-Fructose => D-Fructose 6-phosphate. ATP + D-Fructose <=> ADP + D-Fructose 6-phosphate (R00760, EC 2.7.1.4). Catalysed by fructokinase: BMA10247_0077, BMA10247_2251.

The pathway described above: Amino sugar and nucleotide sugar metabolism - Burkholderia mallei NCTC 10247
KEGG pathway bmn00520
Class: Metabolism > Glycan biosynthesis and metabolism

[Modules complete in this genome]
UDP-Glc biosynthesis, Glc => UDP-Glc (M00549)
UDP-GlcNAc biosynthesis, prokaryotes, Fru-6P => UDP-GlcNAc (M00909)
UDP-MurNAc biosynthesis, Fru-6P => UDP-MurNAc (M00995)
UDP-MurNAc biosynthesis, anhMurNAc => UDP-MurNAc (M00996)
GDP-Man biosynthesis, Fru-6P => GDP-Man (M01000)
